Organism: Sulfuracidifex metallicus DSM 6482 = JCM 9184. Proteins placed by automatic annotation (unreviewed entries).

Sub-pathway: UMP from uracil
Step 1 of 1: uracil phosphoribosyltransferase (EC 2.4.2.9). Genes: upp (GC250_04185, A0A6A9QI39)
  UMP + diphosphate = 5-phospho-alpha-D-ribose 1-diphosphate + uracil [RHEA:13017]

Pathway: UMP biosynthesis via salvage pathway (pyrimidine metabolism) in Sulfuracidifex metallicus DSM 6482 = JCM 9184.
